3-deoxy-D-manno-octulosonate biosynthesis in Rhodonellum psychrophilum GCM71 = DSM 17998

Class: Carbohydrate biosynthesis. Proteins placed by automatic annotation (unreviewed entries).

Sub-pathway: 3-deoxy-D-manno-octulosonate from D-ribulose 5-phosphate
Step 2 of 3: 3-deoxy-8-phosphooctulonate synthase (EC 2.5.1.55). Genes: kdsA (P872_15140, U5C2W8)
  D-arabinose 5-phosphate + phosphoenolpyruvate + H2O = 3-deoxy-alpha-D-manno-2-octulosonate-8-phosphate + phosphate [RHEA:14053]
